Gluconeogenesis in Phascolarctobacterium faecium JCM 30894

Genome GCF_003945365.1 (Negativicutes); 1 of 6 orthologous groups present.

- PpsA, Phosphoenolpyruvate synthase/pyruvate phosphate dikinase (COG0574; EC 2.7.9.1;EC 2.7.9.2): PFJ30894_RS09375 (WP_021716941.1, 795 aa)
Not found in this genome: PckA (COG1866), PckG (COG1274), Fbp (COG0158), FbpC (COG3855), SuhB (COG0483)
